Organism: Magnetofaba australis IT-1. Proteins placed by automatic annotation (unreviewed entries).

Sub-pathway: sulfite from sulfate
Step 2 of 3: adenylyl-sulfate kinase (EC 2.7.1.25). Genes: cysC (MAIT1_01705, A0A1Y2K3T0), cysC (MAIT1_03386, A0A1Y2K6Q0)
  adenosine 5'-phosphosulfate + ATP = 3'-phosphoadenylyl sulfate + ADP + H(+) [RHEA:24152]

Pathway: hydrogen sulfide biosynthesis (sulfur metabolism) in Magnetofaba australis IT-1.
